Organism: Flavobacterium defluvii. Proteins placed by automatic annotation (unreviewed entries).

Sub-pathway: chorismate from D-erythrose 4-phosphate and phosphoenolpyruvate
Step 3 of 7: 3-dehydroquinate dehydratase (EC 4.2.1.10). Genes: aroQ (SAMN05443663_104110, A0A1M5N7U6)
  3-dehydroquinate = 3-dehydroshikimate + H2O [RHEA:21096]
Step 5 of 7: shikimate kinase (EC 2.7.1.71). Genes: aroK (SAMN05443663_10426, A0A1M5MYT2)
  shikimate + ATP = 3-phosphoshikimate + ADP + H(+) [RHEA:13121]
Step 6 of 7: 3-phosphoshikimate 1-carboxyvinyltransferase (EC 2.5.1.19). Genes: aroA (SAMN05443663_103537, A0A1M5M575)
  3-phosphoshikimate + phosphoenolpyruvate = 5-O-(1-carboxyvinyl)-3-phosphoshikimate + phosphate [RHEA:21256]
Step 7 of 7: chorismate synthase (EC 4.2.3.5). Genes: aroC (SAMN05443663_10539, A0A1M5PJX2)
  5-O-(1-carboxyvinyl)-3-phosphoshikimate = chorismate + phosphate [RHEA:21020]

Pathway: chorismate biosynthesis (metabolic intermediate biosynthesis) in Flavobacterium defluvii.
